Protein sumoylation in Corethrella appendiculata

Class: Protein modification. Proteins placed by automatic annotation (unreviewed entries).

Other members. Genes: U5ES58, U5EXW5, U5EZM0
